Pathway: Carotenoid biosynthesis - Bacillus velezensis YAU B9601-Y2
KEGG pathway bya00906
Organism: Bacillus velezensis YAU B9601-Y2 (Prokaryotes > Bacteria > Bacilli > Bacillus)
Genes are placed on KEGG's reference pathway by orthology. The organism may not use every step.
Class: Metabolism > Metabolism of terpenoids and polyketides

Reactions:
Geranylgeranyl diphosphate => Prephytoene diphosphate. 2 Geranylgeranyl diphosphate <=> Diphosphate + Prephytoene diphosphate (R02065, EC 2.5.1.32). Catalysed by 15-cis-phytoene synthase: yisP (BANAU_0998).
Prephytoene diphosphate => 15-cis-Phytoene. Prephytoene diphosphate <=> Diphosphate + 15-cis-Phytoene (R04218, EC 2.5.1.32). Catalysed by 15-cis-phytoene synthase: yisP.
Prephytoene diphosphate => 15-cis-Phytoene. Prephytoene diphosphate <=> all-trans-Phytoene + Diphosphate (R07270, EC 2.5.1.32). Catalysed by 15-cis-phytoene synthase: yisP.
